Lipoprotein biosynthesis (N-acyl transfer) in Crocosphaera chwakensis CCY0110

Class: Protein modification. Proteins placed by automatic annotation (unreviewed entries).

Member: apolipoprotein N-acyltransferase (EC 2.3.1.269). Genes: lnt (CY0110_03154, A3IK44)
  N-terminal S-1,2-diacyl-sn-glyceryl-L-cysteinyl-[lipoprotein] + a glycerophospholipid = N-acyl-S-1,2-diacyl-sn-glyceryl-L-cysteinyl-[lipoprotein] + a 2-acyl-sn-glycero-3-phospholipid + H(+) [RHEA:48228]
